L-phenylalanine degradation in Brettanomyces nanus

Class: Amino-acid degradation. Proteins placed by automatic annotation (unreviewed entries).

Other members. Genes: FOA43_003862 (A0A875S6C5)
